Ubiquinone and other terpenoid-quinone biosynthesis in Eikenella longinqua
Subsystem of 1795827.3 (emmamglass/ProbioticsAndWomensHealth), a genome-scale metabolic model of Eikenella longinqua. It holds 22 reactions and 25 genes.
The model file names no subsystems; reactions are grouped by the subsystem or pathway that their identifiers have in BiGG, VMH, KEGG or MetaCyc, so a group may be only a fragment of its pathway.
Identifiers like eex:EZJ17_05435 are KEGG genes, often of other species, which seem to stand in for this genome's matching genes.

1. rxn04673 (rxn04673_c), EC 2.5.1.-
   1-4-Dihydroxy-2-naphthoate + Phytyl diphosphate => Demethylphylloquinone + PPi + CO2 + 2 H+  (cytosol)
   Genes: eex:EZJ17_05435

2. rxn04674 (rxn04674_c), EC 2.1.1.163
   S-Adenosyl-L-methionine + Demethylphylloquinone => Vitamin K1 + S-Adenosyl-homocysteine + H+  (cytosol)
   Genes: ecor:SAMEA4412678_0114 or ttl:TtJL18_1948

3. R08774 (rxn15783_c), EC 2.1.1.201
   2-Polyprenyl-6-methoxy-1,4-benzoquinone + S-Adenosyl-L-methionine <=> 2-Polyprenyl-3-methyl-6-methoxy-1,4-benzoquinone + S-Adenosyl-homocysteine + H+  (cytosol)
   Genes: ecor:SAMEA4412678_0114 or ttl:TtJL18_1948

4. S-Adenosyl-L-Methione:Demethylmenaquinone Methyltransferase (rxn06831_c), EC 2.1.1.163
   S-Adenosyl-L-methionine + 2dmmq7 <=> S-Adenosyl-homocysteine + H+ + mql7  (cytosol)
   Genes: ecor:SAMEA4412678_0114 or ttl:TtJL18_1948

5. S-adenosyl-L-methione:demethylmenaquinol methyltransferase (rxn16584_c), EC 2.1.1.163
   Demethylmenaquinol + S-Adenosyl-L-methionine <=> S-Adenosyl-homocysteine + H+ + Menaquinol  (cytosol)
   Genes: ecor:SAMEA4412678_0114 or ttl:TtJL18_1948

6. R05614 (rxn32357_c), EC 2.1.1.64
   2-Octaprenyl-3-methyl-5-hydroxy-6-methoxy-1,4-benzoquinone + S-Adenosyl-L-methionine <=> Ubiquinone-8 + S-Adenosyl-homocysteine + 3 H+  (cytosol)
   Genes: brh:RBRH_00056 or ecor:SAMEA4412678_1244

7. S-Adenosyl-L-Methionine:3-(All-Trans-Octaprenyl)Benzene-1,2-Diol 2-O-Methyltransferase (rxn03395_c), EC 2.1.1.222
   S-Adenosyl-L-methionine + 2-Octaprenyl-6-hydroxyphenol <=> 2-Octaprenyl-6-methoxyphenol + S-Adenosyl-homocysteine + H+  (cytosol)
   Genes: brh:RBRH_00056 or ecor:SAMEA4412678_1244

8. S-Adenosyl-L-Methionine:3-Polyprenylcatechol 1-O-Methyltransferase; (rxn33220_c), EC 2.1.1.-, 2.1.1.222
   S-Adenosyl-L-methionine + 3-Polyprenylcatechol <=> 2-Polyprenyl-6-methoxyphenol + S-Adenosyl-homocysteine + H+  (cytosol)
   Genes: brh:RBRH_00056 or ecor:SAMEA4412678_1244

9. R08781 (rxn15785_c), EC 2.1.1.114, 2.1.1.64
   2-Polyprenyl-3-methyl-5-hydroxy-6-methoxy-1,4-benzoquinone + S-Adenosyl-L-methionine <=> S-Adenosyl-homocysteine + Q  (cytosol)
   Genes: brh:RBRH_00056 or ecor:SAMEA4412678_1244

10. Nadh:Menaquinone Oxidoreductase (rxn11156_c), EC 1.6.5.2
   mql7 + NADH + H+ <=> Menaquinol + NAD  (cytosol)
   Genes: dko:I596_93 or bcz:BCE33L3128 or ngv:CDO52_25995 or cvi:CV_0290 or hyh:D3Y59_04980 or esj:SJ05684_b55300 or dat:HRM2_16600 or nsi:A6J88_08805 or kro:BVG79_02461

11. rxn03394 (rxn03394_c), EC 1.14.13.-
   O2 + 2-Octaprenylphenol + NADPH + H+ => 2-Octaprenyl-6-hydroxyphenol + H2O + NADP  (cytosol)
   Genes: ecor:SAMEA4412678_1520

12. 2-polyprenylphenol,NADPH:oxygen oxidoreductase (6-hydroxylating) (rxn32466_c)
   2-Polyprenylphenol + NADPH + O2 + H+ <=> 3-Polyprenylcatechol + H2O + NADP  (cytosol)
   Genes: ecor:SAMEA4412678_1520

13. rxn03397_c, EC 2.1.1.201
   2-Octaprenyl-6-methoxy-1,4-benzoquinone + S-Adenosyl-L-methionine => 2-Octaprenyl-3-methyl-6-methoxy-1,4-benzoquinone + S-Adenosyl-homocysteine + H+  (cytosol)
   Genes: ecor:SAMEA4412678_0114 or ttl:TtJL18_1948

14. chorismate pyruvate-lyase (4-hydroxybenzoate-forming) (rxn00966_c), EC 4.1.3.40
   Chorismate => 4-Hydroxybenzoate + Pyruvate  (cytosol)
   Genes: ecor:SAMEA4412678_1951

15. All-Trans-Octaprenyl-Diphosphate:4-Hydroxybenzoate 3-Octaprenyltransferase (rxn03893_c), EC 2.5.1.-, 2.5.1.39
   4-Hydroxybenzoate + Farnesylfarnesylgeraniol => 3-Octaprenyl-4-hydroxybenzoate + PPi + H+  (cytosol)
   Genes: ecor:SAMEA4412678_1952

16. Polyisopentenylpyrolinate:4-hydroxybenzoate nonaprenyltransferase (rxn11643_c), EC 2.5.1.-, 2.5.1.39
   Polyprenyl diphosphate + 4-Hydroxybenzoate <=> PPi + H+ + 4-Hydroxy-3-polyprenylbenzoate  (cytosol)
   Genes: ecor:SAMEA4412678_1952

17. 4-hydroxy-3-polyprenylbenzoate carboxy-lyase (rxn33766_c), EC 4.1.1.-
   CO2 + 2-Polyprenylphenol <=> 4-Hydroxy-3-polyprenylbenzoate + H+  (cytosol)
   Genes: ecor:SAMEA4412678_0327 or kpn:KPN_01161 or nla:NLA_5880

18. 4-Hydroxybenzoyl-CoA hydrolase (rxn00965_c), EC 3.1.2.23
   4-Hydroxybenzoyl-CoA + H2O => CoA + H+ + 4-Hydroxybenzoate  (cytosol)
   Genes: swi:Swit_0821 or samy:DB32_003306

19. R07501 (rxn23797_c), EC 2.1.1.-, 2.1.1.295
   2-Methyl-6-phytylquinol + S-Adenosyl-L-methionine => 2,3-Dimethyl-5-phytylquinol + S-Adenosyl-homocysteine + H+  (cytosol)
   Genes: vap:Vapar_5778

20. RXN-2562 (rxn23800_c), EC 2.1.1.95
   delta-Tocopherol + S-Adenosyl-L-methionine => beta-Tocopherol + S-Adenosyl-homocysteine + H+  (cytosol)
   Genes: hhy:Halhy_4482

21. S-adenosyl-L-methionine:gamma-tocopherol 5-O-methyltransferase (rxn27334_c), EC 2.1.1.95
   gamma-Tocopherol + S-Adenosyl-L-methionine => Vitamin E + S-Adenosyl-homocysteine + H+  (cytosol)
   Genes: hhy:Halhy_4482

22. Tyrosine Transaminase (rxn37937_c), EC 2.6.1.1, 2.6.1.5, 2.6.1.57
   L-Tyrosine + 2-Oxoglutarate <=> L-Glutamate + p-hydroxyphenylpyruvate  (cytosol)
   Genes: ecor:SAMEA4412678_1631

Genes: eex:EZJ17_05435, ecor:SAMEA4412678_1520, dko:I596_93, bcz:BCE33L3128, ngv:CDO52_25995, cvi:CV_0290, hyh:D3Y59_04980, esj:SJ05684_b55300, dat:HRM2_16600, nsi:A6J88_08805, kro:BVG79_02461, ecor:SAMEA4412678_0114, ttl:TtJL18_1948, ecor:SAMEA4412678_1951, swi:Swit_0821, samy:DB32_003306, brh:RBRH_00056, ecor:SAMEA4412678_1244, vap:Vapar_5778, ecor:SAMEA4412678_0327, kpn:KPN_01161, nla:NLA_5880, hhy:Halhy_4482, ecor:SAMEA4412678_1952, ecor:SAMEA4412678_1631